Glycerolipid metabolism - Leishmania sp. Namibia
KEGG pathway lein00561
Organism: Leishmania sp. Namibia (Eukaryotes > Protists > Euglenozoa > Kinetoplasts)
Derived from the reference map by orthology, which does not show that the pathway is active here.
Class: Metabolism > Lipid metabolism

Triacylglycerol biosynthesis (module M00089, partly present)
(1) sn-Glycerol 3-phosphate => 1-Acyl-sn-glycerol 3-phosphate. sn-Glycerol 3-phosphate + Acyl-CoA <=> 1-Acyl-sn-glycerol 3-phosphate + CoA (R00851, EC 2.3.1.15). Catalysed by glycerol-3-phosphate O-acyltransferase / dihydroxyacetone phosphate acyltransferase: JIQ42_08207 (94191768).
(2) 1-Acyl-sn-glycerol 3-phosphate => Phosphatidate. Reaction R02241. No gene is listed for this step.
(3) Phosphatidate => 1,2-Diacyl-sn-glycerol. Phosphatidate + H2O <=> 1,2-Diacyl-sn-glycerol + Orthophosphate (R02239, EC 3.1.3.4). Catalysed by phospholipid phosphatase: JIQ42_05842 (94189462); phosphatidate phosphatase LPIN: JIQ42_07783 (94191356).
(4) 1,2-Diacyl-sn-glycerol => Triacylglycerol. Reaction R02251. No gene is listed for this step.

Further reactions
1-Acylglycerol => Glycerol. 1-Acylglycerol + H2O <=> Glycerol + Fatty acid (R01351, EC 3.1.1.23). Catalysed by acylglycerol lipase: JIQ42_02688 (94186400).
Glycerol => sn-Glycerol 3-phosphate. ATP + Glycerol <=> ADP + sn-Glycerol 3-phosphate (R00847, EC 2.7.1.30). Catalysed by glycerol kinase: JIQ42_01085 (94184833).
1-Acylglycerol => 1,2-Diacyl-sn-glycerol. Acyl-CoA + 1-Acylglycerol <=> CoA + 1,2-Diacyl-sn-glycerol (R03755, EC 2.3.1.22). Catalysed by 2-acylglycerol O-acyltransferase 2: JIQ42_04576 (94188234).
1,2-Diacyl-sn-glycerol => Phosphatidate. ATP + 1,2-Diacyl-sn-glycerol <=> ADP + Phosphatidate (R02240, EC 2.7.1.107). Catalysed by diacylglycerol kinase (ATP): JIQ42_01343 (94185086).
1,2-Diacyl-sn-glycerol => Triacylglycerol. Phospholipid + 1,2-Diacyl-sn-glycerol <=> Lysophospholipid + Triacylglycerol (R05333, EC 2.3.1.158). Catalysed by phospholipid:diacylglycerol acyltransferase: JIQ42_06899 (94190499).
1-Acylglycerol => 1,2-Diacyl-sn-glycerol. 2,3-Dehydroacyl-CoA + 1-Acylglycerol <=> CoA + 1,2-Diacyl-sn-glycerol (R03756, EC 2.3.1.22). Catalysed by 2-acylglycerol O-acyltransferase 2: JIQ42_04576.
Glycerone => Glycerone phosphate. ATP + Glycerone <=> ADP + Glycerone phosphate (R01011, EC 2.7.1.29). Catalysed by triose/dihydroxyacetone kinase / FAD-AMP lyase (cyclizing): JIQ42_07878 (94191451).
D-Glyceraldehyde <=> D-Glycerate. D-Glyceraldehyde + NAD+ + H2O <=> D-Glycerate + NADH + H+ (R01752, EC 1.2.1.3). Catalysed by aldehyde dehydrogenase (NAD+): JIQ42_04520 (94188178).
Glycerol <=> D-Glyceraldehyde. Glycerol + NADP+ <=> D-Glyceraldehyde + NADPH + H+ (R01041, EC 1.1.1.2). Catalysed by alcohol dehydrogenase (NADP+): JIQ42_06189 (94189808).
